# Inositol phosphate metabolism - Methanothermococcus okinawensis
KEGG pathway mok00562
Organism: Methanothermococcus okinawensis (Prokaryotes > Archaea > Methanobacteriota > Methanothermococcus)
Projected from a reference pathway through KEGG orthologs, so not all of it need apply to this organism.
Class: Metabolism > Carbohydrate metabolism

## Reactions
  1D-myo-Inositol 3-phosphate => myo-Inositol. 1D-myo-Inositol 3-phosphate + H2O <=> myo-Inositol + Orthophosphate (R01187, EC 3.1.3.25). Catalysed by myo-inositol-1(or 4)-monophosphatase: Metok_0206.
  Inositol 1-phosphate => myo-Inositol. Inositol 1-phosphate + H2O <=> myo-Inositol + Orthophosphate (R01185, EC 3.1.3.25). Catalysed by myo-inositol-1(or 4)-monophosphatase: Metok_0206.
  Glycerone phosphate => D-Glyceraldehyde 3-phosphate. D-Glyceraldehyde 3-phosphate <=> Glycerone phosphate (R01015, EC 5.3.1.1). Catalysed by triosephosphate isomerase (TIM): Metok_1494.
  myo-Inositol 4-phosphate => myo-Inositol. myo-Inositol 4-phosphate + H2O <=> myo-Inositol + Orthophosphate (R01186, EC 3.1.3.25). Catalysed by myo-inositol-1(or 4)-monophosphatase: Metok_0206.
